Riboflavin biosynthesis in Mycobacterium szulgai

Class: Cofactor biosynthesis. Proteins placed by automatic annotation (unreviewed entries).

Sub-pathway: 2-hydroxy-3-oxobutyl phosphate from D-ribulose 5-phosphate
Step 1 of 1: 3,4-dihydroxy-2-butanone-4-phosphate synthase (EC 4.1.99.12). Genes: AWC27_27875 (A0A1X2EJ40)
  D-ribulose 5-phosphate = (2S)-2-hydroxy-3-oxobutyl phosphate + formate + H(+) [RHEA:18457]

Sub-pathway: 5-amino-6-(D-ribitylamino)uracil from GTP
Step 2 of 4: diaminohydroxyphosphoribosylaminopyrimidine deaminase (EC 3.5.4.26); 5-amino-6-(5-phosphoribosylamino)uracil reductase (EC 1.1.1.193). Genes: AWC27_27095 (A0A1X2EKB0)
  2,5-diamino-6-hydroxy-4-(5-phosphoribosylamino)-pyrimidine + H2O + H(+) = 5-amino-6-(5-phospho-D-ribosylamino)uracil + NH4(+) [RHEA:21868]
  5-amino-6-(5-phospho-D-ribitylamino)uracil + NADP(+) = 5-amino-6-(5-phospho-D-ribosylamino)uracil + NADPH + H(+) [RHEA:17845]

Sub-pathway: riboflavin from 2-hydroxy-3-oxobutyl phosphate and 5-amino-6-(D-ribitylamino)uracil
Step 1 of 2: 6,7-dimethyl-8-ribityllumazine synthase (EC 2.5.1.78). Genes: ribH (AWC27_14935, A0A1X2DJ11), ribH (AWC27_05665, A0A1X2E6B9)
  (2S)-2-hydroxy-3-oxobutyl phosphate + 5-amino-6-(D-ribitylamino)uracil = 6,7-dimethyl-8-(1-D-ribityl)lumazine + phosphate + 2 H2O + H(+) [RHEA:26152]
